FMN biosynthesis in Streptomyces corynorhini

Class: Cofactor biosynthesis. Proteins placed by automatic annotation (unreviewed entries).

Sub-pathway: FMN from riboflavin (ATP route)
Step 1 of 1: riboflavin kinase (EC 2.7.1.26); FAD synthase (EC 2.7.7.2). Genes: DVH02_30065 (A0A370AY92)
  riboflavin + ATP = FMN + ADP + H(+) [RHEA:14357]
  FMN + ATP + H(+) = FAD + diphosphate [RHEA:17237]
